Organism: Ceratophyllum demersum
Source: MapMan bin assignment (PLAZA 5.0)

Dicarboxylate:malate antiporter (6):
CDE05G1493 CDE03G0159 CDE03G0067 CDE10G0225 CDE06G1644 CDE03G0213

MapMan bin: Solute transport > carrier-mediated transport > IT superfamily > DASS family
Identifier: 24.2.7.1
Parent bin: Solute transport > carrier-mediated transport > IT superfamily
Child terms with annotated genes: Solute transport > carrier-mediated transport > IT superfamily > DASS family > dicarboxylate:malate antiporter (DIT) (6)
